Organism: Selaginella moellendorffii
Source: MapMan bin assignment (PLAZA 5.0)

Genes assigned to this bin (1):
- SMO013G0030

MapMan bin: Cell cycle organisation > DNA replication > initiation > MCM8-9 auxiliary complex > component MCM9
Identifier: 13.2.2.2.2
Parent bin: Cell cycle organisation > DNA replication > initiation > MCM8-9 auxiliary complex
